Organism: Phyllostachys edulis
Source: MapMan bin assignment (PLAZA 5.0)

UDP-N-acetylglucosamine O-acyltransferase (2):
PH02Gene45372 PH02Gene25349

UDP-3-O-acyl N-acetylglucosamine deacetylase (1):
PH02Gene26605

UDP-3-O-(3-hydroxymyristoyl)glucosamine N-acyltransferase (1):
PH02Gene12907

Synthase (2):
PH02Gene14746, PH02Gene17552

Tetra-acyl-disaccharide kinase (2):
PH02Gene36517, PH02Gene41468

3-deoxy-D-manno-octulosonic acid (Kdo) transferase (4):
PH02Gene08960, PH02Gene15503, PH02Gene20669, PH02Gene37530

MapMan bin: Lipid metabolism > lipid A biosynthesis
Identifier: 5.6
Parent bin: Lipid metabolism
Child terms with annotated genes: Lipid metabolism > lipid A biosynthesis > UDP-N-acetylglucosamine O-acyltransferase (LpxA) (2); Lipid metabolism > lipid A biosynthesis > UDP-3-O-acyl N-acetylglucosamine deacetylase (LpxC) (1); Lipid metabolism > lipid A biosynthesis > UDP-3-O-(3-hydroxymyristoyl)glucosamine N-acyltransferase (LpxD) (1); Lipid metabolism > lipid A biosynthesis > lipid-A-disaccharide synthase (LpxB) (2); Lipid metabolism > lipid A biosynthesis > tetra-acyl-disaccharide kinase (LpxK) (2); Lipid metabolism > lipid A biosynthesis > 3-deoxy-D-manno-octulosonic acid (Kdo) transferase (KdtA) (4)
